Organism: Yersinia ruckeri. Proteins placed by automatic annotation (unreviewed entries).

Sub-pathway: GMP from XMP (L-Gln route)
Step 1 of 1: GMP synthase (glutamine-hydrolyzing) (EC 6.3.5.2). Genes: guaA (NCTC10476_03042, A0A085UAE9)
  XMP + L-glutamine + ATP + H2O = GMP + L-glutamate + AMP + diphosphate + 2 H(+) [RHEA:11680]

Pathway: GMP biosynthesis (purine metabolism) in Yersinia ruckeri.
